Organism: Lactobacillus selangorensis. Proteins placed by automatic annotation (unreviewed entries).

Member: galactokinase (EC 2.7.1.6). Genes: galK (IV40_GL000502, A0A0R2GA77)
  alpha-D-galactose + ATP = alpha-D-galactose 1-phosphate + ADP + H(+) [RHEA:13553]
Member: UDP-glucose--hexose-1-phosphate uridylyltransferase (EC 2.7.7.12). Genes: galT (IV40_GL000503, A0A0R2G2N1)
  alpha-D-galactose 1-phosphate + UDP-alpha-D-glucose = alpha-D-glucose 1-phosphate + UDP-alpha-D-galactose [RHEA:13989]
Member: UDP-glucose 4-epimerase (EC 5.1.3.2). Genes: IV40_GL000214 (A0A0R2FM34)
  UDP-alpha-D-glucose = UDP-alpha-D-galactose [RHEA:22168]

Pathway: galactose metabolism (carbohydrate metabolism) in Lactobacillus selangorensis.
